L-arginine degradation via ADI pathway in Treponema primitia ZAS-2

Class: Amino-acid degradation. Proteins placed by automatic annotation (unreviewed entries).

Sub-pathway: carbamoyl phosphate from L-arginine
Step 2 of 2: ornithine carbamoyltransferase (EC 2.1.3.3). Genes: arcB (TREPR_1366, F5YQS5)
  carbamoyl phosphate + L-ornithine = L-citrulline + phosphate + H(+) [RHEA:19513]
